Pyridoxine 5'-phosphate biosynthesis in Chitinophaga agrisoli

Class: Cofactor biosynthesis. Proteins placed by automatic annotation (unreviewed entries).

Sub-pathway: pyridoxine 5'-phosphate from D-erythrose 4-phosphate
Step 3 of 5: phosphoserine transaminase (EC 2.6.1.52). Genes: serC (F0L74_06140, A0A5B2W652)
  4-(phosphooxy)-L-threonine + 2-oxoglutarate = (R)-3-hydroxy-2-oxo-4-phosphooxybutanoate + L-glutamate [RHEA:16573]
  O-phospho-L-serine + 2-oxoglutarate = 3-phosphooxypyruvate + L-glutamate [RHEA:14329]
Step 5 of 5: pyridoxine 5'-phosphate synthase (EC 2.6.99.2). Genes: pdxJ (F0L74_19195, A0A5B2VT48)
  3-amino-2-oxopropyl phosphate + 1-deoxy-D-xylulose 5-phosphate = pyridoxine 5'-phosphate + phosphate + 2 H2O + H(+) [RHEA:15265]
